AGORA2 Proteus vulgaris NCTC10376: Pyrimidine synthesis
Organism: Proteus vulgaris NCTC10376
23 reactions and 19 genes.
Reactions are grouped by the subsystem they have in other AGORA2 strains.

1. Carbamoyl-Phosphate Synthase (Glutamine-Hydrolysing) (CBPS), EC 6.3.5.5
   2 ATP + L-glutamine + H2O + Bicarbonate → 2 ADP + Carbamoyl phosphate + L-glutamate + 2 H+ + phosphate  (cytoplasm)
   Genes: Proteus_vulgaris_NCTC10376__.RAST.CDS.1485 and Proteus_vulgaris_NCTC10376__.RAST.CDS.1484
   Rhea 18636; KEGG R00575; MetaNetX MNXR96485

2. aspartate carbamoyltransferase (ASPCT), EC 2.1.3.2
   L-aspartate + Carbamoyl phosphate → N-Carbamoyl-L-aspartate + H+ + phosphate  (cytoplasm)
   Genes: Proteus_vulgaris_NCTC10376__.RAST.CDS.1799 or Proteus_vulgaris_NCTC10376__.RAST.CDS.1800
   Rhea 20016; KEGG R01397; MetaNetX MNXR96080

3. Dihydroorotase (DHORTS), EC 3.5.2.3
   (S)-dihydroorotate + H2O ⇌ N-Carbamoyl-L-aspartate + H+  (cytoplasm)
   Genes: Proteus_vulgaris_NCTC10376__.RAST.CDS.3459
   Rhea 24299; KEGG R01993; MetaNetX MNXR97428

4. CTP Synthase (Glutamine) (CTPS2), EC 6.3.4.2
   ATP + L-glutamine + H2O + UTP → ADP + CTP + L-glutamate + 2 H+ + phosphate  (cytoplasm)
   Genes: Proteus_vulgaris_NCTC10376__.RAST.CDS.1280
   Rhea 26429; KEGG R00573; MetaNetX MNXR96945

5. dihydoorotic acid dehydrogenase (quinone8) (DHORD2), EC 1.3.5.2
   (S)-dihydroorotate + Ubiquinone-8 → Orotate + Ubiquinol-8  (cytoplasm)
   Genes: Proteus_vulgaris_NCTC10376__.RAST.CDS.841
   MetaNetX MNXR68704

6. Orotidine-5-phosphate pyrophosphate phosphoribosyltransferase (OROTPT), EC 2.4.2.10
   Orotate + 5-Phospho-alpha-D-ribose 1-diphosphate → Orotidine 5-phosphate + Diphosphate  (cytoplasm)
   Genes: Proteus_vulgaris_NCTC10376__.RAST.CDS.2135
   MetaNetX MNXR69599

7. Orotidine-5-Phosphate Decarboxylase (OMPDC), EC 4.1.1.23
   H+ + Orotidine 5-phosphate → CO2 + UMP  (cytoplasm)
   Genes: Proteus_vulgaris_NCTC10376__.RAST.CDS.358
   Rhea 11599; KEGG R00965; MetaNetX MNXR102190

8. dihydroorotic acid (menaquinone-8) (DHORD5), EC 1.3.5.2
   (S)-dihydroorotate + Menaquinone 8 → Menaquinol 8 + Orotate  (cytoplasm)
   Genes: Proteus_vulgaris_NCTC10376__.RAST.CDS.841
   MetaNetX MNXR26702

9. Uridine Kinase (ATP:Uridine) (URIK1), EC 2.7.1.213, 2.7.1.48
   ATP + Uridine → ADP + H+ + UMP  (cytoplasm)
   Genes: Proteus_vulgaris_NCTC10376__.RAST.CDS.929
   KEGG R00964; MetaNetX MNXR105162

10. cytidine kinase (dCTP:Cytidine) (URIK10), EC 2.7.1.48
   Cytidine + dCTP → CMP + dCDP + H+  (cytoplasm)
   Genes: Proteus_vulgaris_NCTC10376__.RAST.CDS.929
   MetaNetX MNXR73903

11. cytidine kinase (dUTP:Cytidine) (URIK11), EC 2.7.1.48
   Cytidine + dUTP → CMP + dUDP + H+  (cytoplasm)
   Genes: Proteus_vulgaris_NCTC10376__.RAST.CDS.929
   MetaNetX MNXR73904

12. cytidine kinase (dATP:Cytidine) (URIK12), EC 2.7.1.48
   Cytidine + dATP → CMP + dADP + H+  (cytoplasm)
   Genes: Proteus_vulgaris_NCTC10376__.RAST.CDS.929
   MetaNetX MNXR59265

13. cytidine kinase (dGTP:Cytidine) (URIK13), EC 2.7.1.48
   Cytidine + dGTP → CMP + dGDP + H+  (cytoplasm)
   Genes: Proteus_vulgaris_NCTC10376__.RAST.CDS.929
   MetaNetX MNXR73843

14. cytidine kinase (dTTP:Cytidine) (URIK14), EC 2.7.1.48
   Cytidine + dTTP → CMP + dTDP + H+  (cytoplasm)
   Genes: Proteus_vulgaris_NCTC10376__.RAST.CDS.929
   MetaNetX MNXR73844

15. uridine kinase (GTP:Uridine) (URIK2), EC 2.7.1.48
   GTP + Uridine → GDP + H+ + UMP  (cytoplasm)
   Genes: Proteus_vulgaris_NCTC10376__.RAST.CDS.929
   KEGG R00968; MetaNetX MNXR105163

16. uridine kinase (ITP:Uridine) (URIK3), EC 2.7.1.48
   ITP(3-) + Uridine → H+ + IDP(3-) + UMP  (cytoplasm)
   Genes: Proteus_vulgaris_NCTC10376__.RAST.CDS.929
   KEGG R00970; MetaNetX MNXR105164

17. uridine kinase (UTP:Uridine) (URIK4), EC 2.7.1.48
   Uridine + UTP → H+ + UDP + UMP  (cytoplasm)
   Genes: Proteus_vulgaris_NCTC10376__.RAST.CDS.929
   MetaNetX MNXR73712

18. uridine kinase (dCTP:Uridine) (URIK5), EC 2.7.1.48
   dCTP + Uridine → dCDP + H+ + UMP  (cytoplasm)
   Genes: Proteus_vulgaris_NCTC10376__.RAST.CDS.929
   MetaNetX MNXR73895

19. uridine kinase (dUTP:Uridine) (URIK6), EC 2.7.1.48
   dUTP + Uridine → dUDP + H+ + UMP  (cytoplasm)
   Genes: Proteus_vulgaris_NCTC10376__.RAST.CDS.929
   MetaNetX MNXR73896

20. uridine kinase (dATP:Uridine) (URIK7), EC 2.7.1.48
   dATP + Uridine → dADP + H+ + UMP  (cytoplasm)
   Genes: Proteus_vulgaris_NCTC10376__.RAST.CDS.929
   MetaNetX MNXR59266

21. uridine kinase (dGTP:Uridine) (URIK8), EC 2.7.1.48
   dGTP + Uridine → dGDP + H+ + UMP  (cytoplasm)
   Genes: Proteus_vulgaris_NCTC10376__.RAST.CDS.929
   MetaNetX MNXR73814

22. uridine kinase (dTTP:Uridine) (URIK9), EC 2.7.1.48
   dTTP + Uridine → dTDP + H+ + UMP  (cytoplasm)
   Genes: Proteus_vulgaris_NCTC10376__.RAST.CDS.929
   MetaNetX MNXR73845

23. yUMP synthetase (YUMPS), EC 4.2.1.70
   alpha-D-Ribose 5-phosphate + uracil ⇌ H2O + Pseudouridine 5-phosphate  (cytoplasm)
   Genes: (Proteus_vulgaris_NCTC10376__.RAST.CDS.1827 and Proteus_vulgaris_NCTC10376__.RAST.CDS.3358) or (Proteus_vulgaris_NCTC10376__.RAST.CDS.712 and Proteus_vulgaris_NCTC10376__.RAST.CDS.752 and Proteus_vulgaris_NCTC10376__.RAST.CDS.374 and Proteus_vulgaris_NCTC10376__.RAST.CDS.787 and Proteus_vulgaris_NCTC10376__.RAST.CDS.1111 and (Proteus_vulgaris_NCTC10376__.RAST.CDS.2848 or Proteus_vulgaris_NCTC10376__.RAST.CDS.2263))
   MetaNetX MNXR70083